One subsystem of EMBL GEMs Arenibacter latericius DSM 15913, a genome-scale metabolic model of Arenibacter latericius DSM 15913: 21 reactions and 17 genes.
The model file names no subsystems; reactions are grouped by the subsystem or pathway that their identifiers have in BiGG, VMH, KEGG or MetaCyc, so a group may be only a fragment of its pathway.

1. 3-deoxy -D-manno-octulosonic -acid 8-phosphate synthase, EC 2.5.1.55
   D-Arabinose 5-phosphate + H2O + Phosphoenolpyruvate → 3-Deoxy-D-manno-octulosonate 8-phosphate + Phosphate  (cytosol)
   Genes: WP_026808418.1

2. 3-deoxy-manno-octulosonate-8-phosphatase, EC 3.1.3.45
   H2O + 3-Deoxy-D-manno-octulosonate 8-phosphate → 3-Deoxy-D-manno-2-octulosonate + Phosphate  (cytosol)
   Genes: WP_034256658.1

3. 3-deoxy-manno-octulosonate cytidylyltransferase, EC 2.7.7.38
   CTP + 3-Deoxy-D-manno-2-octulosonate → CMP-3-deoxy-D-manno-octulosonate + Diphosphate  (cytosol)
   Genes: WP_034256670.1

4. 3-deoxy-D-manno-octulosonic acid transferase, EC 2.4.99.12
   CMP-3-deoxy-D-manno-octulosonate + 2,3,2'3'-Tetrakis(beta-hydroxymyristoyl)-D-glucosaminyl-1,6-beta-D-glucosamine 1,4'-bisphosphate → CMP + H+ + KDO-lipid IV(A)  (cytosol)
   Genes: WP_034256437.1

5. 3-deoxy-D-manno-octulosonic acid transferase, EC 2.4.99.13
   CMP-3-deoxy-D-manno-octulosonate + KDO-lipid IV(A) → CMP + H+ + KDO(2)-lipid IV(A)  (cytosol)
   Genes: WP_034256437.1

6. Endotoxin Synthesis (lauroyl transferase), EC 2.3.1.241
   Dodecanoyl-ACP (n-C12:0ACP) + KDO(2)-lipid IV(A) → Acyl carrier protein + KDO(2)-lipid IV(A) with laurate  (cytosol)

7. UDP-N-acetylglucosamine acyltransferase, EC 2.3.1.129
   (R)-3-Hydroxytetradecanoyl-[acyl-carrier protein] + UDP-N-acetyl-D-glucosamine ⇌ Acyl carrier protein + UDP-3-O-(3-hydroxytetradecanoyl)-N-acetylglucosamine  (cytosol)
   Genes: WP_026809757.1 or (WP_008269813.1 and WP_026809757.1)

8. UDP-3-O-acetylglucosamine deacetylase, EC 3.5.1.108
   H2O + UDP-3-O-(3-hydroxytetradecanoyl)-N-acetylglucosamine → Acetate + UDP-3-O-(3-hydroxytetradecanoyl)-D-glucosamine  (cytosol)
   Genes: WP_026809758.1

9. UDP-3-O-(3-hydroxymyristoyl)glucosamine acyltransferase, EC 2.3.1.191
   (R)-3-Hydroxytetradecanoyl-[acyl-carrier protein] + UDP-3-O-(3-hydroxytetradecanoyl)-D-glucosamine → Acyl carrier protein + H+ + UDP-2,3-bis(3-hydroxytetradecanoyl)glucosamine  (cytosol)
   Genes: WP_026808909.1 or WP_026809759.1

10. Lipid A disaccaride synthase, EC 2.4.1.182
   2,3-Bis(3-hydroxytetradecanoyl)-beta-D-glucosaminyl 1-phosphate + UDP-2,3-bis(3-hydroxytetradecanoyl)glucosamine → H+ + Lipid A Disaccharide + UDP  (cytosol)
   Genes: WP_026809827.1

11. Tetraacyldisaccharide 4'kinase, EC 2.7.1.130
   ATP + Lipid A Disaccharide → ADP + H+ + 2,3,2'3'-Tetrakis(beta-hydroxymyristoyl)-D-glucosaminyl-1,6-beta-D-glucosamine 1,4'-bisphosphate  (cytosol)
   Genes: WP_026811348.1

12. UDP-sugar hydrolase, EC 3.6.1.54
   H2O + UDP-2,3-bis(3-hydroxytetradecanoyl)glucosamine → 2 H+ + 2,3-Bis(3-hydroxytetradecanoyl)-beta-D-glucosaminyl 1-phosphate + UMP  (cytosol)
   Genes: WP_026808807.1

13. Endotoxin Synthesis (myristoyl transferase), EC 2.3.1.243
   KDO(2)-lipid IV(A) with laurate + Myristoyl-ACP (n-C14:0ACP) → Acyl carrier protein + KDO(2)-lipid (A)  (cytosol)

14. Lipid A transport via ABC system (periplasm)
   ATP [cytosol] + H2O [cytosol] + KDO(2)-lipid (A) [cytosol] → ADP [cytosol] + H+ [cytosol] + Phosphate [cytosol] + KDO(2)-lipid (A) [periplasm]
   Genes: WP_026809146.1 or WP_026809266.1 or WP_026811615.1

15. Phosphoethanolamine transferase (c-C16:1)
   KDO(2)-lipid (A) + Phosphatidylethanolamine (dihexadec-9enoyl, n-C16:1) → 1,2-Diacyl-sn-glycerol (dihexadec-9-enoyl, n-C16:1) + Phosphoethanolamine KDO(2)-lipid (A)  (periplasm)
   Genes: WP_026811232.1

16. Phosphoethanolamine lipid A transport via vector (periplasm to extracellular)
   Phosphoethanolamine KDO(2)-lipid (A) [periplasm] → Phosphoethanolamine KDO(2)-lipid (A) [extracellular space]

17. Phosphoethanolamine transferase (c-C16:1)
   KDO(2)-lipid (A) + Phosphatidylethanolamine (dioctadec-11-enoyl, n-C18:1) → 1,2-Diacyl-sn-glycerol (dioctadec-11-enoyl, n-C18:1) + Phosphoethanolamine KDO(2)-lipid (A)  (periplasm)
   Genes: WP_026811232.1

18. Endotoxin Synthesis (palmitoleoyl ACP)
   Cis-hexadec-9-enoyl-[acyl-carrier protein] (n-C16:1) + KDO(2)-lipid IV(A) → Acyl carrier protein + KDO(2)-lipid IV(A) with palmitoleoyl  (cytosol)
   Genes: WP_026810288.1

19. Endotoxin Synthesis (myristoyl transferase)
   KDO(2)-lipid IV(A) with palmitoleoyl + Myristoyl-ACP (n-C14:0ACP) → Acyl carrier protein + Cold adapted KDO(2)-lipid (A)  (cytosol)

20. Lipid (cold) A transport via ABC system (periplasm)
   ATP [cytosol] + H2O [cytosol] + Cold adapted KDO(2)-lipid (A) [cytosol] → ADP [cytosol] + H+ [cytosol] + Phosphate [cytosol] + Cold adapted KDO(2)-lipid (A) [periplasm]
   Genes: WP_026809146.1 or WP_026811615.1

21. Cold lipid A transport via vector (periplasm to extracellular)
   Cold adapted KDO(2)-lipid (A) [periplasm] → Cold adapted KDO(2)-lipid (A) [extracellular space]

Genes: WP_026810288.1, WP_034256670.1, WP_034256658.1, WP_026808418.1, WP_026809146.1, WP_026809266.1, WP_026811615.1, WP_026809827.1, WP_034256437.1, WP_026811232.1, WP_026811348.1, WP_026808909.1, WP_026809759.1, WP_026809757.1, WP_008269813.1, WP_026809758.1, WP_026808807.1

Subsystem: Lipopolysaccharide Biosynthesis / Recycling